(R,R)-butane-2,3-diol biosynthesis in Caulifigura coniformis

Class: Polyol metabolism. Proteins placed by automatic annotation (unreviewed entries).

Sub-pathway: (R,R)-butane-2,3-diol from pyruvate
Step 2 of 3: acetolactate decarboxylase (EC 4.1.1.5). Genes: aldB (Pan44_22850, A0A517SDS2)
  (2S)-2-acetolactate + H(+) = (R)-acetoin + CO2 [RHEA:21580]
